Malonyl-CoA biosynthesis in Phocaeicola coprophilus DSM 18228 = JCM 13818

Class: Lipid metabolism. Proteins placed by automatic annotation (unreviewed entries).

Other members. Genes: accC (BACCOPRO_02972, S0FBE9)
